6-hydroxymethyl-dihydropterin diphosphate biosynthesis I in Hypericibacter adhaerens
Subsystem of Hypericibacter-adhaerens (paromita98/RECONSTRUCTION-OF-GENOME-SCALE-METABOLIC-MODEL), a genome-scale metabolic model of Hypericibacter adhaerens. It holds 6 reactions and 1 gene.

1. GTP 7,8-8,9-dihydrolase, EC 3.5.4.16
   H2O + GTP => 2 H+ + Formate + 7,8-Dihydroneopterin 3'-triphosphate  (cytosol)
   Genes: NZ_CP042582_1_687850_687293
   KEGG R00424; MetaNetX MNXR100453

2. formamidopyrimidine nucleoside triphosphate amidohydrolase, EC 3.5.4.16
   H2O + Formamidopyrimidine nucleoside triphosphate <=> H+ + Formate + 2,5-Diaminopyrimidine nucleoside triphosphate  (cytosol)
   Genes: NZ_CP042582_1_687850_687293
   MetaNetX MNXR105382

3. 2,5-Diaminopyrimidine nucleoside triphosphate mutase, EC 3.5.4.16
   2,5-Diaminopyrimidine nucleoside triphosphate <=> 2,5-Diamino-6-(5'-triphosphoryl-3',4'-trihydroxy-2'-oxopentyl)- amino-4-oxopyrimidine  (cytosol)
   Genes: NZ_CP042582_1_687850_687293
   KEGG R05048; MetaNetX MNXR105383

4. 2-Amino-4-hydroxy-6-(erythro-1,2,3-trihydroxypropyl) dihydropteridine triphosphate hydrolase, EC 3.5.4.16
   2,5-Diamino-6-(5'-triphosphoryl-3',4'-trihydroxy-2'-oxopentyl)- amino-4-oxopyrimidine => H2O + 7,8-Dihydroneopterin 3'-triphosphate  (cytosol)
   Genes: NZ_CP042582_1_687850_687293
   KEGG R04639; MetaNetX MNXR105370

5. GTP 8,9-hydrolase, EC 3.5.4.16
   H2O + GTP => H+ + Formamidopyrimidine nucleoside triphosphate  (cytosol)
   Genes: NZ_CP042582_1_687850_687293
   MetaNetX MNXR105308

6. 2-amino-4-hydroxy-6-(D-erythro-1,2,3-trihydroxypropyl)-7,8-dihydropteridine glycolaldehyde-lyase, EC 4.1.2.25
   Dihydroneopterin => Glycolaldehyde + 6-hydroxymethyl dihydropterin  (cytosol)
   MetaNetX MNXR97415